# Photosynthesis > photophosphorylation > chlororespiration > NADH dehydrogenase-like (NDH) complex > electron donor-binding subcomplex E

Organism: Brassica rapa
Source: MapMan bin assignment (PLAZA 5.0)

Photosynthesis > photophosphorylation > chlororespiration > NADH dehydrogenase-like (NDH) complex > electron donor-binding subcomplex E > component NdhS (2):
- BraA01t01458Z
- BraA03t14550Z

Photosynthesis > photophosphorylation > chlororespiration > NADH dehydrogenase-like (NDH) complex > electron donor-binding subcomplex E > component NdhT (1):
BraA09t38522Z

Photosynthesis > photophosphorylation > chlororespiration > NADH dehydrogenase-like (NDH) complex > electron donor-binding subcomplex E > component NdhU (1):
BraA10t43964Z

Photosynthesis > photophosphorylation > chlororespiration > NADH dehydrogenase-like (NDH) complex > electron donor-binding subcomplex E > component NdhV (1):
- BraA07t28482Z

Identifier: 1.1.8.1.5
Parent bin: Photosynthesis > photophosphorylation > chlororespiration > NADH dehydrogenase-like (NDH) complex
Child terms with annotated genes: Photosynthesis > photophosphorylation > chlororespiration > NADH dehydrogenase-like (NDH) complex > electron donor-binding subcomplex E > component NdhS (2); Photosynthesis > photophosphorylation > chlororespiration > NADH dehydrogenase-like (NDH) complex > electron donor-binding subcomplex E > component NdhT (1); Photosynthesis > photophosphorylation > chlororespiration > NADH dehydrogenase-like (NDH) complex > electron donor-binding subcomplex E > component NdhU (1); Photosynthesis > photophosphorylation > chlororespiration > NADH dehydrogenase-like (NDH) complex > electron donor-binding subcomplex E > component NdhV (1)
